Protein lipoylation via endogenous pathway in Leptospira fluminis

Class: Protein modification. Proteins placed by automatic annotation (unreviewed entries).

Sub-pathway: protein N(6)-(lipoyl)lysine from octanoyl-[acyl-carrier-protein]
Step 1 of 2: lipoyl(octanoyl) transferase (EC 2.3.1.181). Genes: lipB (EHO61_13080, A0A4R9GNB2)
  octanoyl-[ACP] + L-lysyl-[protein] = N(6)-octanoyl-L-lysyl-[protein] + holo-[ACP] + H(+) [RHEA:17665]
Step 2 of 2: lipoyl synthase (EC 2.8.1.8). Genes: lipA (EHO61_14070, A0A4R9GPI4)
  [[Fe-S] cluster scaffold protein carrying a second [4Fe-4S](2+) cluster] + N(6)-octanoyl-L-lysyl-[protein] + 2 oxidized [2Fe-2S]-[ferredoxin] + 2 S-adenosyl-L-methionine + 4 H(+) = [[Fe-S] cluster scaffold protein] + N(6)-[(R)-dihydrolipoyl]-L-lysyl-[protein] + 4 Fe(3+) + 2 hydrogen sulfide + 2 5'-deoxyadenosine + 2 L-methionine + 2 reduced [2Fe-2S]-[ferredoxin] [RHEA:16585]
